# Cole Disease

Organism: Mus musculus
Source: Rat Genome Database disease ontology annotations
Evidence codes: ISO sequence orthology

Genes annotated directly (1):
- Enpp1 (ectonucleotide pyrophosphatase/phosphodiesterase 1): ISO from ClinVar PMID:10480624 | susceptibility, ISO from OMIM

Identifier: DOID:9000869
Synonyms: COLED; hypopigmentation-punctate palmoplantar keratoderma syndrome; uttate hypopigmentation and punctate palmoplantar keratoderma with or without ectopic calcification
Parent terms: is a calcinosis; is a palmoplantar keratosis; is a Hypopigmentation
